L-cysteine biosynthesis in Rosellinia necatrix

Class: Amino-acid biosynthesis. Proteins placed by automatic annotation (unreviewed entries).

Sub-pathway: L-cysteine from L-homocysteine and L-serine
Step 1 of 2: cystathionine beta-synthase (EC 4.2.1.22). Genes: SAMD00023353_2801330 (A0A1W2TI12)
  L-homocysteine + L-serine = L,L-cystathionine + H2O [RHEA:10112]
